Pathway: Riboflavin metabolism - Parvimonas micra
KEGG pathway pmic00740
Organism: Parvimonas micra (Prokaryotes > Bacteria > other Bacillota > Parvimonas)
Derived from the reference map by orthology, which does not show that the pathway is active here.
Class: Metabolism > Metabolism of cofactors and vitamins

## Reactions
- Riboflavin => FMN. ATP + Riboflavin <=> ADP + FMN (R00549, EC 2.7.1.26). Catalysed by riboflavin kinase / FMN adenylyltransferase: NW74_02170.
- FMN => FAD. ATP + FMN <=> Diphosphate + FAD (R00161, EC 2.7.7.2). Catalysed by riboflavin kinase / FMN adenylyltransferase: NW74_02170.
- Dimethylallyl diphosphate => Dimethylallyl phosphate. Dimethylallyl diphosphate + H2O <=> Dimethylallyl phosphate + Orthophosphate (R12896, EC 3.6.1.-). Catalysed by ADP-ribose diphosphatase: NW74_05815.
